Pathway: Mismatch repair - Nitratifractor salsuginis
KEGG pathway nsa03430
Organism: Nitratifractor salsuginis (Prokaryotes > Bacteria > Campylobacterota > Nitratifractor)
The steps and any description are KEGG's general ones. This genome's genes are matched to them by orthology.
Class: Genetic Information Processing > Replication and repair

## Genes
* Nitsa_0587: DNA mismatch repair protein MutS domain protein [K03555]
* Nitsa_2006: Smr protein/MutS2 [K07456]
* Nitsa_1373: UvrD/REP helicase [K03657; EC 5.6.2.4]
* Nitsa_1085: UvrD/REP helicase [K03657; EC 5.6.2.4]
* Nitsa_1693: exodeoxyribonuclease VII, large subunit [K03601; EC 3.1.11.6]
* Nitsa_0429: Exonuclease VII small subunit [K03602; EC 3.1.11.6]
* Nitsa_0853: Exonuclease RNase T and DNA polymerase III [K10857; EC 3.1.11.-]
* Nitsa_0004: single-stranded-DNA-specific exonuclease RecJ [K07462; EC 3.1.-.-]
* Nitsa_1876: single-strand binding protein [K03111]
* Nitsa_1192: single-strand binding protein [K03111]
* Nitsa_1816: single-strand binding protein [K03111]
* Nitsa_0354: DNA polymerase III, alpha subunit [K02337; EC 2.7.7.7]
* Nitsa_0002: DNA polymerase III, beta subunit [K02338; EC 2.7.7.7]
* Nitsa_0264: DNA polymerase III, subunits gamma and tau [K02343; EC 2.7.7.7]
* Nitsa_0376: DNA polymerase III delta [K02340; EC 2.7.7.7]
* Nitsa_0640: DNA polymerase III, delta' subunit [K02341; EC 2.7.7.7]
* Nitsa_0152: DNA polymerase III, epsilon subunit [K02342; EC 2.7.7.7]
* Nitsa_0645: DNA ligase, NAD-dependent [K01972; EC 6.5.1.2]
